Organism: Prasinoderma coloniale
Source: MapMan bin assignment (PLAZA 5.0)

Genes assigned to this bin (1):
- PRCOL_00003562

MapMan bin: RNA biosynthesis > RNA polymerase II-dependent transcription > transcription initiation > TFIIh basal transcription factor complex > core module > component TFB5
Identifier: 15.3.3.5.1.7
Parent bin: RNA biosynthesis > RNA polymerase II-dependent transcription > transcription initiation > TFIIh basal transcription factor complex > core module
